AGORA2 Barnesiella intestinihominis ERR1204051: Reactions with no subsystem
Organism: Barnesiella intestinihominis ERR1204051
12 reactions and 3 genes.

1. ATP synthase (four protons for one ATP), periplasmatic (ATPS4pp)
   ADP [cytosol] + 4 proton [periplasm] + hydrogenphosphate [cytosol] -> ATP [cytosol] + Water [cytosol] + 3 proton [cytosol]

2. cytochrome oxidase bd (ubiquinol-8: 2 protons), periplasmatic (CYTBDpp)
   2 proton [cytosol] + 0.5 O2 [cytosol] + Ubiquinol-8 [cytosol] -> Water [cytosol] + 2 proton [periplasm] + Ubiquinone-8 [cytosol]

3. hydrogenase (ubiquinone-8: 2 protons), periplasmatic (HYD1pp)
   Hydrogen [cytosol] + 2 proton [cytosol] + Ubiquinone-8 [cytosol] -> 2 proton [periplasm] + Ubiquinol-8 [cytosol]

4. Hydrogenase (Demethylmenaquinone-8: 2 protons) (HYD3), EC 1.12.99.6
   2-Demethylmenaquinone 8 + Hydrogen -> 2-Demethylmenaquinol 8  (cytosol)
   Genes: ERR1204051.contigs.RAST.CDS.2426 and ERR1204051.contigs.RAST.CDS.2427
   MetaNetX MNXR69268

5. NADH dehydrogenase (ubiquinone-8 ) (NADH5), EC 1.6.5.3
   proton + Nicotinamide adenine dinucleotide - reduced + Ubiquinone-8 -> Nicotinamide adenine dinucleotide + Ubiquinol-8  (cytosol)
   Genes: ERR1204051.contigs.RAST.CDS.2223
   MetaNetX MNXR83430

6. NADH dehydrogenase (ubiquinone-8 & 3.5 protons), periplasmatic (NADH6pp)
   4.5 proton [cytosol] + Nicotinamide adenine dinucleotide - reduced [cytosol] + Ubiquinone-8 [cytosol] -> 3.5 proton [periplasm] + Nicotinamide adenine dinucleotide [cytosol] + Ubiquinol-8 [cytosol]

7. NADH dehydrogenase (demethylmenaquinone-8 & 0 protons) (NADH9), EC 1.6.5.3
   2-Demethylmenaquinone 8 + proton + Nicotinamide adenine dinucleotide - reduced -> 2-Demethylmenaquinol 8 + Nicotinamide adenine dinucleotide  (cytosol)
   Genes: ERR1204051.contigs.RAST.CDS.2223
   MetaNetX MNXR26765

8. Nitrate reductase (Ubiquinol-8), periplasmatic (NO3R1pp)
   2 proton [cytosol] + Nitrate [cytosol] + Ubiquinol-8 [cytosol] -> Water [cytosol] + 2 proton [periplasm] + Nitrite [cytosol] + Ubiquinone-8 [cytosol]

9. cytochrome oxidase bd (menaquinol-8: 2 protons), periplasmatic (CYTBD2pp)
   2 proton [cytosol] + Menaquinol 8 [cytosol] + 0.5 O2 [cytosol] -> Water [cytosol] + 2 proton [periplasm] + Menaquinone 8 [cytosol]

10. Hydrogenase (menaquinone8: 2 protons), periplasmatic (HYD2pp)
   Hydrogen [cytosol] + 2 proton [cytosol] + Menaquinone 8 [cytosol] -> 2 proton [periplasm] + Menaquinol 8 [cytosol]

11. NADH dehydrogenase (menaquinone-8 & 0 protons) (NADH10), EC 1.6.5.3
   proton + Menaquinone 8 + Nicotinamide adenine dinucleotide - reduced -> Menaquinol 8 + Nicotinamide adenine dinucleotide  (cytosol)
   Genes: ERR1204051.contigs.RAST.CDS.2223
   MetaNetX MNXR83428

12. bio1
   0.0030965 10-Formyltetrahydrofolate + 0.0030965 2-Demethylmenaquinone 8 + 0.0030965 5-Methyltetrahydrofolate + 0.0030965 acyl carrier protein + 0.025011 Peptidoglycan polymer (n subunits) + 0.0030965 Adenosylcobalamin + 0.42793 L-alanine + 0.0030965 S-Adenosyl-L-methionine + 0.2467 L-arginine + 0.20083 L-asparagine + 0.20083 L-aspartate + 40.1102 ATP + 0.0030965 calcium(2+) + 0.0030965 Chloride + 0.010648 cardiolipin (tetraoctadecanoyl, n-C18:0) + 0.010648 cardiolipin (14-methyl-hexadecanoyl, anteiso-C17) + 0.010648 cardiolipin (15-methyl-hexadecanoyl, iso-C17) + 0.0030965 Coenzyme A + 0.0030965 Co2+ + 0.025011 core oligosaccharide lipid A + 0.084104 CTP + 0.0030965 Cu2+ + 0.076147 L-cysteine + 0.018102 dATP + 0.013942 dCTP + 0.013942 dGTP + DNA replication + 0.02504 dTDP-L-rhamnose + 0.018102 dTTP + 0.0030965 Flavin adenine dinucleotide oxidized + 0.0030965 Fe2+ + 0.0030965 Fe3+ + 0.21909 L-glutamine + 0.21909 L-glutamate + 0.50987 Glycine + 0.0030965 Reduced glutathione + 0.13541 GTP + 35.5403 Water + 0.079264 L-histidine + 0.2418 L-isoleucine + 0.0030965 potassium + 0.02504 KDO(2)-lipid IV(A) with laurate + 0.37539 L-leucine + 0.28544 L-lysine + 0.1278 L-methionine + 0.0030965 magnesium + 0.0030965 Mn2+ + 0.0030965 Menaquinone 8 + 0.0030965 Nicotinamide adenine dinucleotide + 0.0030965 Nicotinamide adenine dinucleotide phosphate + 0.010648 phosphatidylethanolamine (dioctadecanoyl, n-C18:0) + 0.010648 Phosphatidylethanolamine (14-methyl-hexadecanoyl, anteiso-C17) + 0.010648 Phosphatidylethanolamine (15-methyl-hexadecanoyl, iso-C17) + 0.010648 Phosphatidylglycerol (dioctadecanoyl, n-C18:0) + 0.010648 Phosphatidylglycerol (14-methyl-hexadecanoyl, anteiso-C17) + 0.010648 Phosphatidylglycerol (15-methyl-hexadecanoyl, iso-C17) + 0.15452 L-phenylalanine + 0.0030965 Protoheme + 0.18435 L-proline + Protein biosynthesis + 0.0030965 Putrescine + 0.0030965 Pyridoxal 5-phosphate + 0.0030965 Ubiquinone-8 + 0.0030965 Riboflavin + RNA transcription + 0.17946 L-serine + 0.0030965 Siroheme + 0.0030965 sulfate + 0.0030965 Spermidine + 0.0030965 5,6,7,8-Tetrahydrofolate + 0.0030965 Thiamine diphosphate + 0.21107 L-threonine + 0.047202 L-tryptophan + 0.12068 L-tyrosine + 0.025011 Undecaprenyl diphosphate + 0.090832 UTP + 0.35223 L-valine + 0.0030965 Zinc -> 0.025011 Peptidoglycan polymer (n-1 subunits) + 40 ADP + 0.0030965 apoprotein + Produced biomass + 0.0030965 Cobinamide + 0.0030965 5,6-Dimethylbenzimidazole + 40 proton + 39.9969 hydrogenphosphate + 0.48461 Diphosphate  (cytosol)